Amino acid metabolism > degradation > gamma-aminobutyrate (GABA)
Allium sativum, MapMan bin assignment (PLAZA 5.0)

Identifier: 4.2.2
Parent bin: Amino acid metabolism > degradation
Child terms with annotated genes: Amino acid metabolism > degradation > gamma-aminobutyrate (GABA) > gamma-aminobutyric acid pyruvate transaminase (2); Amino acid metabolism > degradation > gamma-aminobutyrate (GABA) > succinate formation (1); Amino acid metabolism > degradation > gamma-aminobutyrate (GABA) > gamma-hydroxybutyrate formation (3)

Amino acid metabolism > degradation > gamma-aminobutyrate (GABA) > gamma-aminobutyric acid pyruvate transaminase (2):
- Asa0G01314
- Asa1G01506

Amino acid metabolism > degradation > gamma-aminobutyrate (GABA) > succinate formation (1):
Asa0G00950

Amino acid metabolism > degradation > gamma-aminobutyrate (GABA) > gamma-hydroxybutyrate formation (3):
- Asa4G03228
- Asa4G05475
- Asa5G01783
